Nitrogen metabolism in Tricholomella constricta

Class: Energy metabolism. Proteins placed by automatic annotation (unreviewed entries).

Member: glutamate synthase (NADH) (EC 1.4.1.14). Genes: D9615_001640 (A0A8H5MAR0)
  2 L-glutamate + NAD(+) = L-glutamine + 2-oxoglutarate + NADH + H(+) [RHEA:13753]
